Haecon_GEMv09 (haecon-GEM): Butanoate metabolism
Organism: Haemonchus contortus
7 reactions and 14 genes.

1. 2-Hydroxyglutarate:(acceptor) 2-oxidoreductase, EC 1.1.99.2
   AKG + FADH2 -> 2-hydroxyglutarate + FAD  (cytosol)
   Genes: V3C99_013887
   Rhea 25261; KEGG R03534; MetaNetX MNXR100626

2. MAR00719, EC 1.1.1.95
   AKG + H+ + NADH -> 2-hydroxyglutarate + NAD+  (cytosol)
   Genes: V3C99_011439
   Rhea 13449; KEGG R08198; MetaNetX MNXR111769

3. butanoyl-CoA:electron-transfer flavoprotein 2,3-oxidoreductase, EC 1.3.99.3
   butyryl-CoA + FAD -> crotonyl-CoA + FADH2  (mitochondria)
   Genes: V3C99_007870 or V3C99_011767 or V3C99_014903 or V3C99_014905
   Rhea 24004; KEGG R01175; MetaNetX MNXR95302

4. (3R)-3-hydroxybutanoyl-CoA hydro-lyase, EC 4.2.1.55
   (R)-3-hydroxybutanoyl-CoA <-> crotonyl-CoA + H2O  (mitochondria)
   Genes: V3C99_008624
   Rhea 17849; KEGG R03027; MetaNetX MNXR107898, MNXR94890

5. acetyl-CoA:acetoacetyl-CoA C-acetyltransferase (thioester-hydrolysing, carboxymethyl-forming), EC 2.3.3.10
   acetoacetyl-CoA + acetyl-CoA + H2O -> CoA + H+ + HMG-CoA  (peroxisome)
   Genes: V3C99_015195
   Rhea 10188; KEGG R01978; MetaNetX MNXR100660, MNXR107257

6. 2-hydroxybutyrate:NAD+ oxidoreductase, EC 1.1.1.27
   2-hydroxybutyrate + NAD+ <-> 2-oxobutyrate + H+ + NADH  (cytosol)
   Genes: V3C99_013570
   Rhea 36371; KEGG R01000; MetaNetX MNXR94796

7. (R)-3-Hydroxybutanoate:NAD+ oxidoreductase, EC 1.1.1.30
   (R)-3-hydroxybutanoate + NAD+ <-> acetoacetate + H+ + NADH  (mitochondria)
   Genes: V3C99_003719 or V3C99_003720 or V3C99_007365 or V3C99_007366 or V3C99_007367
   Rhea 20524, 20521; KEGG R01361; MetaNetX MNXR96232